trans-lycopene biosynthesis II (oxygenic phototrophs and green sulfur bacteria) in Hapterophycus canaliculatus
Subsystem of phaeogem Hapterophycus canaliculatus MALE, a genome-scale metabolic model of Hapterophycus canaliculatus. It holds 3 reactions and 13 genes.

reaction | equation | compartment | EC | gene rule | PMID
Geranylgeranyl-diphosphate:geranylgeranyl-diphosphate | 2 geranylgeranyl diphosphate -> prephytoene diphosphate + diphosphate | cytosol | - | H_canaliculatus_M_contigs55222_1_1 and H_canaliculatus_M_contigs23215_1_1 and H_canaliculatus_M_contigs26600_1_2 and H_canaliculatus_M_contigs47868_1_1 | -
15-cis-zeta-carotene isomerase | 9,15,9'-tri-cis-ζ-carotene <-> 9,9'-di-cis-ζ-carotene | cytosol | - | (H_canaliculatus_M_contigs2924_1_1) or (H_canaliculatus_M_contigs24612_1_1) or (H_canaliculatus_M_contigs53134_1_1) or (H_canaliculatus_M_contigs53134_1_1 and H_canaliculatus_M_contigs2924_1_1) or (H_canaliculatus_M_contigs37301_1_1 and H_canaliculatus_M_contigs74202_1_1 and H_canaliculatus_M_contigs24612_1_1) or (H_canaliculatus_M_contigs37301_1_1 and H_canaliculatus_M_contigs74202_1_1) or (H_canaliculatus_M_contigs74202_1_1) or (H_canaliculatus_M_contigs37301_1_1) | -
rxn07343 | prolycopene -> all-trans-lycopene | cytosol | - | (H_canaliculatus_M_contigs13966_1_1 and H_canaliculatus_M_contigs20405_1_1) or (H_canaliculatus_M_contigs13966_1_1 and H_canaliculatus_M_contigs20405_1_1 and H_canaliculatus_M_contigs21715_1_1) or (H_canaliculatus_M_contigs20532_1_2) | -

Genes: H_canaliculatus_M_contigs55222_1_1, H_canaliculatus_M_contigs23215_1_1, H_canaliculatus_M_contigs26600_1_2, H_canaliculatus_M_contigs47868_1_1, H_canaliculatus_M_contigs2924_1_1, H_canaliculatus_M_contigs24612_1_1, H_canaliculatus_M_contigs53134_1_1, H_canaliculatus_M_contigs37301_1_1, H_canaliculatus_M_contigs74202_1_1, H_canaliculatus_M_contigs13966_1_1, H_canaliculatus_M_contigs20405_1_1, H_canaliculatus_M_contigs21715_1_1, H_canaliculatus_M_contigs20532_1_2